Methionine Metabolism in Thermovibrio ammonificans HB 1
Subsystem of EMBL GEMs Thermovibrio ammonificans HB 1, a genome-scale metabolic model of Thermovibrio ammonificans HB 1. It holds 5 reactions and 7 genes.
The model file names no subsystems; reactions are grouped by the subsystem or pathway that their identifiers have in BiGG, VMH, KEGG or MetaCyc, so a group may be only a fragment of its pathway.

- S-Adenosyl-L-homocysteine + H2O <-> Adenosine + L-Homocysteine in the cytosol. Adenosylhomocysteinase (EC 3.3.1.1), encoded by WP_013537999.1.
- 5-Methyltetrahydrofolate + L-Homocysteine -> H+ + L-Methionine + 5,6,7,8-Tetrahydrofolate in the cytosol. Methionine synthase (EC 2.1.1.13), encoded by WP_013537367.1 or WP_041440080.1.
- ATP + H2O + L-Methionine -> S-Adenosyl-L-methionine + Phosphate + Diphosphate in the cytosol. Methionine adenosyltransferase (EC 2.5.1.6), encoded by WP_013537828.1.
- Hydrogen peroxide + L-Methionine -> H2O + L-methionine-R-sulfoxide in the cytosol. Methionine oxidation 2 (spontaneous), spontaneous (no gene).
- L-methionine-R-sulfoxide + Reduced thioredoxin -> H2O + L-Methionine + Oxidized thioredoxin in the cytosol. L-methionine-R-sulfoxide reductase (EC 1.8.4.14), encoded by WP_013537632.1 or (WP_013537632.1 and WP_013538220.1) or (WP_013537632.1 and WP_013538222.1).

Genes: WP_013537999.1, WP_013537828.1, WP_013537367.1, WP_041440080.1, WP_013537632.1, WP_013538220.1, WP_013538222.1